Gut microbiome atlas model msp_1866: Fatty acid biosynthesis
Organism: unclassified Clostridium (metagenomic species pangenome msp_1866)
37 reactions.
The model file names no subsystems; reactions are grouped by the subsystem or pathway that their identifiers have in BiGG, VMH, KEGG or MetaCyc, so a group may be only a fragment of its pathway.

reaction | equation | compartment | EC | gene rule | PMID
rxn00533: Acetyl-CoA:carbon-dioxide ligase (ADP-forming) | ATP + Acetyl-CoA + H2CO3 <-> ADP + Phosphate + H+ + Malonyl-CoA | cytosol | 6.4.1.2 | - | -
rxn05465: malonyl-ACP:[acyl-carrier-protein] transferase | Malonyl-CoA + ACP <-> CoA + Malonyl-acyl-carrierprotein- | cytosol | 2.3.1.0, 2.3.1.39, 2.3.1.85, 2.3.1.86 | - | -
rxn05343: Octanoyl-[acyl-carrier protein]:malonyl-[acyl-carrier-protein] | H+ + Octanoyl-ACP + Malonyl-acyl-carrierprotein- -> CO2 + 3-oxodecanoyl-acp + ACP | cytosol | 2.3.1.41, 2.3.1.85, 2.3.1.86, 2.3.1.179, 2.3.1.180 | - | -
rxn05338: (3R)-3-Hydroxydecanoyl-[acyl-carrier-protein]:NADP+ oxidoreductase | NADPH + H+ + 3-oxodecanoyl-acp -> NADP + (R)-3-Hydroxydecanoyl-[acyl-carrier protein] | cytosol | 1.1.1.100, 2.3.1.85, 2.3.1.86 | - | -
rxn05333: (3R)-3-Hydroxybutanoyl-[acyl-carrier-protein] hydro-lyase | (R)-3-Hydroxydecanoyl-[acyl-carrier protein] <-> H2O + (2E)-Decenoyl-[acp] | cytosol | 2.3.1.85, 2.3.1.86, 4.2.1.58, 4.2.1.60, 4.2.1.61 | - | -
rxn05327: Decanoyl-[acyl-carrier protein]:malonyl-CoA | NADH + H+ + (2E)-Decenoyl-[acp] -> NAD + Decanoyl-ACP | cytosol | 1.3.1.9, 2.3.1.86 | - | -
rxn05348: Decanoyl-[acyl-carrier protein]:malonyl-[acyl-carrier-protein] | H+ + Decanoyl-ACP + Malonyl-acyl-carrierprotein- -> CO2 + 3-oxododecanoyl-acp + ACP | cytosol | 2.3.1.41, 2.3.1.85, 2.3.1.86, 2.3.1.179, 2.3.1.180 | - | -
rxn05340: (3R)-3-Hydroxydodecanoyl-[acyl-carrier-protein]:NADP+ oxidoreductase | NADPH + H+ + 3-oxododecanoyl-acp -> NADP + D-3-Hydroxydodecanoyl-[acp] | cytosol | 1.1.1.100, 2.3.1.85, 2.3.1.86 | - | -
rxn05331: (3R)-3-Hydroxybutanoyl-[acyl-carrier-protein] hydro-lyase | D-3-Hydroxydodecanoyl-[acp] <-> H2O + (2E)-Dodecenoyl-[acp] | cytosol | 2.3.1.85, 2.3.1.86, 4.2.1.58, 4.2.1.60, 4.2.1.61 | - | -
rxn05324: Dodecanoyl-[acyl-carrier protein]:malonyl-CoA | NADH + H+ + (2E)-Dodecenoyl-[acp] -> NAD + Dodecanoyl-ACP | cytosol | 1.3.1.9, 2.3.1.86 | - | -
rxn05345: dodecanoyl-[acyl-carrier-protein]:malonyl-[acyl-carrier-protein] | H+ + Dodecanoyl-ACP + Malonyl-acyl-carrierprotein- -> CO2 + 3-oxotetradecanoyl-acp + ACP | cytosol | 2.3.1.41, 2.3.1.85, 2.3.1.86, 2.3.1.179, 2.3.1.180 | - | -
rxn05342: (3R)-3-Hydroxytetradecanoyl-[acyl-carrier-protein]:NADP+ | NADPH + H+ + 3-oxotetradecanoyl-acp -> NADP + HMA | cytosol | 1.1.1.100, 2.3.1.85, 2.3.1.86 | - | -
rxn05335: (3R)-3-Hydroxypalmitoyl-[acyl-carrier-protein] hydro-lyase | HMA <-> H2O + (2E)-Tetradecenoyl-[acp] | cytosol | 2.3.1.85, 2.3.1.86, 4.2.1.61 | - | -
rxn05323: Tetradecanoyl-[acyl-carrier protein]:malonyl-CoA | NADH + H+ + (2E)-Tetradecenoyl-[acp] -> NAD + Myristoyl-ACP | cytosol | 1.3.1.9, 2.3.1.86 | - | -
rxn05344: Tetradecanoyl-[acyl-carrier protein]:malonyl-[acyl-carrier-protein] | H+ + Myristoyl-ACP + Malonyl-acyl-carrierprotein- -> CO2 + 3-oxohexadecanoyl-acp + ACP | cytosol | 2.3.1.41, 2.3.1.85, 2.3.1.86, 2.3.1.179, 2.3.1.180 | - | -
rxn05336: (3R)-3-Hydroxypalmitoyl-[acyl-carrier-protein]:NADP+ oxidoreductase | NADPH + H+ + 3-oxohexadecanoyl-acp -> NADP + R-3-hydroxypalmitoyl-acyl-carrierprotein- | cytosol | 1.1.1.100, 2.3.1.85, 2.3.1.86 | - | -
rxn05332: (3R)-3-Hydroxypalmitoyl-[acyl-carrier-protein] hydro-lyase | R-3-hydroxypalmitoyl-acyl-carrierprotein- <-> H2O + (2E)-Hexadecenoyl-[acp] | cytosol | 2.3.1.85, 2.3.1.86, 4.2.1.61 | - | -
rxn05328: Hexadecanoyl-[acyl-carrier protein]:malonyl-CoA | NADH + H+ + (2E)-Hexadecenoyl-[acp] -> NAD + hexadecanoyl-acp | cytosol | 1.3.1.9, 2.3.1.86 | - | -
rxn06556: Dodecanoyl-[acyl-carrier-protein] hydrolase | H2O + Dodecanoyl-ACP -> H+ + ddca + ACP | cytosol | 3.1.2.21, 3.1.2.14 | - | -
rxn08433: fatty-acyl-ACP hydrolase | H2O + Decanoyl-ACP -> H+ + Decanoate + ACP | cytosol | 3.1.2.14, 3.1.2.- | - | -
rxn05346: butyryl-[acyl-carrier protein]:malonyl-[acyl-carrier-protein] | H+ + Butyryl-ACP + Malonyl-acyl-carrierprotein- -> CO2 + 3-Oxohexanoyl-[acp] + ACP | cytosol | 2.3.1.41, 2.3.1.85, 2.3.1.86, 2.3.1.179, 2.3.1.180 | - | -
rxn05337: (3R)-3-Hydroxyhexanoyl-[acyl-carrier-protein]:NADP+ oxidoreductase | NADPH + H+ + 3-Oxohexanoyl-[acp] -> NADP + D-3-Hydroxyhexanoyl-[acp] | cytosol | 1.1.1.100, 2.3.1.85, 2.3.1.86 | - | -
rxn05330: (3R)-3-Hydroxybutanoyl-[acyl-carrier-protein] hydro-lyase | D-3-Hydroxyhexanoyl-[acp] <-> H2O + (2E)-Hexenoyl-[acp] | cytosol | 2.3.1.85, 2.3.1.86, 4.2.1.58 | - | -
rxn05326: Hexanoyl-[acyl-carrier protein]:malonyl-CoA | NADH + H+ + (2E)-Hexenoyl-[acp] -> NAD + Hexanoyl-ACP | cytosol | 1.3.1.9, 2.3.1.86 | - | -
rxn05350: hexanoyl-[acyl-carrier protein]:malonyl-[acyl-carrier-protein] | H+ + Hexanoyl-ACP + Malonyl-acyl-carrierprotein- -> CO2 + 3-oxooctanoyl-acp + ACP | cytosol | 2.3.1.41, 2.3.1.85, 2.3.1.86, 2.3.1.179, 2.3.1.180 | - | -
rxn05341: (3R)-3-Hydroxyoctanoyl-[acyl-carrier-protein]:NADP+ oxidoreductase | NADPH + H+ + 3-oxooctanoyl-acp -> NADP + (R)-3-Hydroxyoctanoyl-[acyl-carrier protein] | cytosol | 1.1.1.100, 2.3.1.85, 2.3.1.86 | - | -
rxn05334: (3R)-3-Hydroxybutanoyl-[acyl-carrier-protein] hydro-lyase | (R)-3-Hydroxyoctanoyl-[acyl-carrier protein] <-> H2O + (2E)-Octenoyl-[acp] | cytosol | 2.3.1.85, 2.3.1.86, 4.2.1.58, 4.2.1.59, 4.2.1.61 | - | -
rxn05325: Octanoyl-[acyl-carrier protein]:malonyl-CoA | NADH + H+ + (2E)-Octenoyl-[acp] -> NAD + Octanoyl-ACP | cytosol | 1.3.1.9, 2.3.1.86 | - | -
rxn08438: fatty-acyl-ACP hydrolase | H2O + Octanoyl-ACP -> H+ + octanoate + ACP | cytosol | 3.1.2.14, 3.1.2.- | - | -
rxn05347: Acyl-[acyl-carrier-protein]:malonyl-[acyl-carrier-protein] | H+ + Malonyl-acyl-carrierprotein- + Acetyl-ACP -> CO2 + Acetoacetyl-ACP + ACP | cytosol | 2.3.1.41, 2.3.1.85, 2.3.1.86, 2.3.1.179, 2.3.1.180 | - | -
rxn05339: (3R)-3-Hydroxybutanoyl-[acyl-carrier protein]:NADP+ oxidoreductase | NADP + (R)-3-Hydroxybutanoyl-[acyl-carrier protein] <-> NADPH + H+ + Acetoacetyl-ACP | cytosol | 1.1.1.100, 2.3.1.85, 2.3.1.86 | - | -
rxn00947: Palmitate:CoA ligase (AMP-forming) | ATP + CoA + H+ + Palmitate -> PPi + AMP + Palmitoyl-CoA | cytosol | 6.2.1.3 | - | -
rxn05329: (3R)-3-Hydroxybutanoyl-[acyl-carrier-protein] hydro-lyase | (R)-3-Hydroxybutanoyl-[acyl-carrier protein] <-> H2O + But-2-enoyl-[acyl-carrier protein] | cytosol | 4.2.1.58 | - | -
rxn05322: Butyryl-[acyl-carrier protein]:malonyl-CoA | NADH + H+ + But-2-enoyl-[acyl-carrier protein] -> NAD + Butyryl-ACP | cytosol | 1.3.1.9, 2.3.1.86 | - | -
rxn07577: 3oxoacyl-acp reductase (c18:0) | NADPH + H+ + 3-Oxostearoyl-[acp] -> NADP + 3-Hydroxystearoyl-[acp] | cytosol | 1.1.1.100 | - | -
rxn07578: 3hydroxyacyl-acp dehydratase (c18:0) | H2O + (2E)-Octadecenoyl-[acp] -> 3-Hydroxystearoyl-[acp] | cytosol | 4.2.1.- | - | -
rxn07579 | NADH + H+ + (2E)-Octadecenoyl-[acp] -> NAD + Stearoyl-[acyl-carrier protein] | cytosol | 1.3.1.- | - | -